A KEGG organism pathway
Organism: Balearica regulorum gibbericeps (East African grey crowned-crane) (Eukaryotes > Animals > Birds > other Neoaves)
Derived from the reference map by orthology, which does not show that the pathway is active here.
Only part of this genome's gene assignments is listed here.

## Genes
* DCTN1 (104635965): dynactin subunit 1 [K04648]
* ACTG1 (104630864): actin, cytoplasmic 1 [K05692]
* ACTB (104631241): LOW QUALITY PROTEIN: actin, cytoplasmic 1-like [K05692]
* 104632918: actin, cytoplasmic type 5 isoform X1 [K05692]
* MYL1 (104637125): myosin light chain 1 [K05738]
* TNNC1 (104632622): troponin C, slow skeletal and cardiac muscles [K05865]
* 104632821: tubulin alpha [K07374]
* 104632956: tubulin alpha [K07374]
* 104638551: tubulin alpha [K07374]
* 104640112: tubulin alpha [K07374]
* 104641522: tubulin alpha [K07374]
* TUBB1 (104630856): tubulin beta-1 chain isoform X1 [K07375]
* TUBB4B (104634764): tubulin beta [K07375]
* TUBB (104635215): tubulin beta [K07375]
* TUBB6 (104636900): tubulin beta [K07375]
* MYO3B (104642360): LOW QUALITY PROTEIN: myosin-IIIb-like [K08834; EC 2.7.11.1]
* MYO3A (104642693): myosin-IIIa [K08834; EC 2.7.11.1]
* TPM3 (104642274): tropomyosin 3 [K09290]
* MYL2 (104638679): myosin regulatory light chain 2, ventricular/cardiac muscle isoform [K10351]
* MYH11 (104637233): myosin-11 isoform X1 [K10352]
* MYH9 (104639335): myosin-9 [K10352]
* MYH10 (104640028): myosin heavy chain 9/10/11/14 [K10352]
* ACTA1 (104630651): actin, alpha skeletal muscle [K10354]
* MYO1F (104634359): LOW QUALITY PROTEIN: unconventional myosin-If-like [K10356]
* MYO1A (104634936): unconventional myosin-Ia-like [K10356]
* MYO1D (104635235): unconventional myosin-Id [K10356]
* MYO1C (104635469): unconventional myosin-Ic [K10356]
* MYO1E (104636381): unconventional myosin-Ie [K10356]
* MYO1B (104638092): unconventional myosin-Ib [K10356]
* MYO1H (104643031): unconventional myosin-Ih [K10356]
* MYO5A (104629755): unconventional myosin-Va [K10357]
* MYO5C (104635017): unconventional myosin-Vc [K10357]
* 104637204: unconventional myosin-Vb-like [K10357]
* MYO5B (104639958): unconventional myosin-Vb [K10357]
* MYO6 (104632910): unconventional myosin-VI [K10358]
* MYO7A (104634176): unconventional myosin-VIIa [K10359]
* MYO9B (104637413): LOW QUALITY PROTEIN: unconventional myosin-IXb [K10360]
* MYO9A (104638880): unconventional myosin-IXa [K10360]
* CAPZA1 (104630953): F-actin-capping protein subunit alpha-1 [K10364]
* CAPZA2 (104633225): F-actin-capping protein subunit alpha-2 [K10364]
* CAPZA3 (104633786): F-actin-capping protein subunit alpha-2-like [K10364]
* CAPZB (104633716): F-actin-capping protein subunit beta [K10365]
* TNNI1 (104638106): troponin I, slow skeletal muscle [K10371]
* TPM1 (104635988): tropomyosin 1 [K10373]
* TPM2 (104642966): tropomyosin 2 [K10374]
* TPM4 (104641641): tropomyosin 4 [K10375]
* TUBG1 (104642125): tubulin gamma [K10389]
* TUBD1 (104640900): tubulin delta [K10390]
* TUBE1 (104629951): tubulin epsilon [K10391]
* KIF1B (104630033): kinesin family member 1 [K10392]
* KIF24 (104630567): kinesin family member 2/24 [K10393]
* KIF2A (104633047): kinesin family member 2/24 [K10393]
* KIF2C (104643051): kinesin family member 2/24 [K10393]
* KIF3A (104637955): kinesin family member 3A [K10394]
* KIF4A (104629066): kinesin family member 4 [K10395]
* KIF5C (104639555): kinesin heavy chain isoform 5C [K10396; EC 5.6.1.3]
* KIF5B (104643604): kinesin-1 heavy chain [K10396; EC 5.6.1.3]
* KIF6 (104637783): kinesin family member 6/9 [K10397]
* KIF9 (104641533): kinesin family member 6/9 [K10397]
* KIF11 (104637766): kinesin family member 11 [K10398]
* KIF15 (104637516): kinesin family member 15 [K10400]
* KIF18A (104642466): kinesin family member 18A [K10401]
* KIF20A (104632650): kinesin-like protein KIF20A [K10402]
* KIF20B (104638999): LOW QUALITY PROTEIN: kinesin-like protein KIF20B [K10402]
* 104639773: kinesin-like protein KIF20A [K10402]
* KIF26B (104634489): kinesin family member 26 [K10404]
* KIF26A (104635614): kinesin family member 26 [K10404]
* KLC1 (104636711): kinesin light chain [K10407]
* KLC4 (104640460): kinesin light chain [K10407]
* DNAH12 (104629062): dynein axonemal heavy chain [K10408]
* 104630667: dynein axonemal heavy chain [K10408]
* DNAH3 (104632175): dynein axonemal heavy chain [K10408]
* 104632538: dynein axonemal heavy chain [K10408]
* DNAH10 (104632765): dynein axonemal heavy chain [K10408]
* DNAH7 (104633064): dynein axonemal heavy chain [K10408]
* DNAH5 (104634520): dynein axonemal heavy chain [K10408]
* DNAH1 (104639412): dynein axonemal heavy chain [K10408]
* 104641055: dynein axonemal heavy chain [K10408]
* DNALI1 (104642044): dynein axonemal light intermediate chain 1 [K10410]
* DNAL1 (104642291): dynein axonemal light chain 1 [K10411]
* DNAL4 (104639122): dynein axonemal light chain 4 [K10412]
* DYNC1H1 (104636906): LOW QUALITY PROTEIN: cytoplasmic dynein 1 heavy chain 1 [K10413]
* DYNC2H1 (104635463): cytoplasmic dynein 2 heavy chain 1 [K10414]
* DYNC1I1 (104637522): dynein cytoplasmic 1 intermediate chain [K10415]
* DYNC1I2 (104641973): dynein cytoplasmic 1 intermediate chain [K10415]
* DYNC1LI2 (104634406): cytoplasmic dynein 1 light intermediate chain 2 [K10416]
* DYNC1LI1 (104636834): cytoplasmic dynein 1 light intermediate chain 1 [K10416]
* DYNC2LI1 (104633139): LOW QUALITY PROTEIN: cytoplasmic dynein 2 light intermediate chain 1 [K10417]
* 104631883: dynein light chain LC8-type [K10418]
* 104636110: dynein light chain LC8-type [K10418]
* 104641864: dynein light chain LC8-type [K10418]
* DYNLL2 (104642281): dynein light chain LC8-type [K10418]
* DYNLRB1 (104631273): dynein light chain roadblock-type 1 [K10419]
* DYNLRB2 (104637981): dynein light chain roadblock-type 2 [K10419]
* DYNLT3 (104631086): dynein light chain Tctex-type 3 [K10420]
* DYNLT1 (104631372): dynein light chain Tctex-type 1/3 [K10420]
* DCTN3 (104629730): dynactin subunit 3 [K10425]
* DCTN4 (104633350): dynactin subunit 4 isoform X1 [K10426]
* DCTN5 (104632594): dynactin subunit 5 [K10427]
* DCTN6 (104634934): dynactin subunit 6 [K10428]
* CENPE (104637207): centromeric protein E [K11498]
* TNNI2 (104642333): troponin I, fast skeletal muscle [K12043]
* TNNT2 (104638107): troponin T, cardiac muscle [K12045]
* TNNT3 (104631534): troponin T, fast skeletal muscle [K12046]
* ACTA2 (104638112): actin, aortic smooth muscle [K12313]
* ACTC1 (104630991): actin, alpha cardiac muscle [K12314]
* 104639115: actin, alpha cardiac muscle [K12314]
* MYL3 (104642438): myosin light chain 3 [K12749]
* MYL4 (104640616): myosin light chain 4 [K12750]
* MYL9 (104638047): myosin regulatory light chain 9 [K12755]
* MYL10 (104630578): myosin regulatory light chain 10 [K12756]
* MYL12B (104631451): myosin regulatory light chain 12 [K12757]
* 104635449: myosin regulatory light chain 12 [K12757]
* STARD9 (104636203): StAR-related lipid transfer protein 9 [K16491]
* HOOK3 (104642839): protein Hook homolog 3 [K16536]
* ACTR1A (104634124): LOW QUALITY PROTEIN: alpha-centractin [K16575]
* ACTR10 (104638948): actin-related protein 10 [K16576]
* BICDL1 (104640209): BICD family-like cargo adapter [K16756]
* KIF23 (104637589): kinesin-like protein KIF23 [K17387]
* KIF13B (104633465): kinesin family member 13 [K17914]
* KIF13A (104633715): kinesin family member 13 [K17914]
* KIF14 (104636300): kinesin family member 14 [K17915]
* KIF16B (104638940): kinesin family member 16B [K17916]
* KIF25 (104641838): kinesin family member 25 [K18627]
* KIF7 (104637113): kinesin family member 7 [K18806]
* KIF3B (104630391): kinesin family member 3B [K20196]
* KIF17 (104637853): kinesin family member 17 [K20198]
* MYO7B (104634285): unconventional myosin-VIIb [K21868]
* KIF21B (104632295): LOW QUALITY PROTEIN: kinesin-like protein KIF21B [K24185]
* KIF21A (104636766): kinesin-like protein KIF21A [K24185]
* KIF27 (104629720): kinesin family member 27 [K24186]
* 104629343: myosin heavy chain 1/2/3/4/8/13/7B/15 [K24220]
* MYH7B (104633147): myosin heavy chain 1/2/3/4/8/13/7B/15 [K24220]
* MYH15 (104633740): myosin heavy chain 1/2/3/4/8/13/7B/15 [K24220]
* DNAI3 (104637719): dynein axonemal intermediate chain 3 [K24722]
* DNAI4 (104637326): dynein axonemal intermediate chain 4 [K24723]
* KIFAP3 (104642513): kinesin-associated protein 3 [K25388]
* DYNLT2 (104632919): dynein light chain Tctex-type 2 [K25419]
* DYNLT4 (104636038): dynein light chain Tctex-type 4 [K25420]
* DYNLT5 (104637327): dynein light chain Tctex-type 5 [K25421]
* MYO19 (104637554): unconventional myosin-XIX [K25838]
* KIF18B (104633945): kinesin family member 18B [K26156]
* KIF19 (104632810): kinesin family member 19 [K26157]

The pathway described above: Motor proteins - Balearica regulorum gibbericeps (East African grey crowned-crane)
KEGG pathway breg04814
Class: Cellular Processes > Cell motility
